Fatty acid synthesis in Leptotrichia goodfellowii F0264
Subsystem of AGORA2 Leptotrichia goodfellowii F0264, a genome-scale metabolic model of Leptotrichia goodfellowii F0264, version 2.01. It holds 88 reactions and 5 genes.
Reactions are grouped by the subsystem they have in other AGORA2 strains.

1. Fatty-Acid- Coenzyme A Ligase (Tetradecanoate), EC 6.2.1.3
   ATP + CoA + tetradecanoate (n-C14:0) -> AMP + Diphosphate + Tetradecanoyl-CoA (n-C14:0CoA)  (cytoplasm)
   Genes: HMPREF0554_RS02715

2. C160 Fatty Acid Activation, EC 6.2.1.3
   ATP + CoA + Hexadecanoate (n-C16:0) -> AMP + Palmitoyl-CoA (n-C16:0CoA) + Diphosphate  (cytoplasm)
   Genes: HMPREF0554_RS02715

3. Fatty-Acid- Coenzyme A Ligase (Hexadecenoate)
   ATP + CoA + Hexadecenoate (n-C16:1) <-> AMP + Hexadecenoyl-CoA (n-C16:1CoA) + Diphosphate  (cytoplasm)
   Genes: HMPREF0554_RS02715

4. C180 Fatty Acid Activation, EC 6.2.1.3
   ATP + CoA + octadecanoate (n-C18:0) -> AMP + Diphosphate + Stearoyl-CoA (n-C18:0CoA)  (cytoplasm)
   Genes: HMPREF0554_RS02715

5. C181 Fatty Acid Activation, EC 6.2.1.3
   ATP + CoA + octadecenoate (n-C18:1) -> AMP + Octadecenoyl-CoA (n-C18:1CoA) + Diphosphate  (cytoplasm)
   Genes: HMPREF0554_RS02715

6. fatty-acid--CoA ligase (ANTEISO15), EC 6.2.1.3
   ATP + CoA + Fatty acid (Anteiso-C15:0) <-> fa4coa,Anteiso-C15:0 CoA Anteisopentadecanoyl-CoA + AMP + Diphosphate  (cytoplasm)
   Genes: HMPREF0554_RS02715

7. fatty-acid--CoA ligase (ANTEISO17), EC 6.2.1.3
   ATP + CoA + Fatty acid (Anteiso-C17:0) <-> fa12coa,Anteiso-C17:0 CoA Anteisoheptadecanoyl-CoA + AMP + Diphosphate  (cytoplasm)
   Genes: HMPREF0554_RS02715

8. fatty-acid--CoA ligase (ISO14), EC 6.2.1.3
   ATP + CoA + Fatty acid (Iso-C14:0) <-> AMP + fa1coa,Iso-C14:0 CoA Isotetradecanoyl-CoA + Diphosphate  (cytoplasm)
   Genes: HMPREF0554_RS02715

9. fatty-acid--CoA ligase (ISO15), EC 6.2.1.3
   ATP + CoA + Fatty acid (Iso-C15:0) <-> AMP + fa3coa,Iso-C15:0 CoA Isopentadecanoyl-CoA + Diphosphate  (cytoplasm)
   Genes: HMPREF0554_RS02715

10. fatty-acid--CoA ligase (ISO16), EC 6.2.1.3
   ATP + CoA + Fatty acid (iso-C16:0) <-> AMP + fa6coa,Iso-C16:0 CoA Isohexadecanoyl-CoA + Diphosphate  (cytoplasm)
   Genes: HMPREF0554_RS02715

11. fatty-acid--CoA ligase (ISO17), EC 6.2.1.3
   ATP + CoA + Fatty acid (Iso-C17:0) <-> AMP + fa11coa, Iso-C17:0 CoA Isoheptadecanoyl-CoA + Diphosphate  (cytoplasm)
   Genes: HMPREF0554_RS02715

12. 10-methyl-3-hydroxy-dodecanoyl-ACP hydro-lyase, EC 4.2.1.59
   10-methyl-3-hydroxy-dodecanoyl-ACP -> 10-methyl-trans-dodec-2-enoyl-ACP + H2O  (cytoplasm)

13. 10-methyl-trans-dodec-2-enoyl-ACPNAD+ oxidoreductase (A-specific), EC 1.3.1.9
   10-methyl-trans-dodec-2-enoyl-ACP + H+ + NADH -> 10-methyl-dodecanoyl-ACP + NAD+  (cytoplasm)

14. 10-methyl-dodecanoyl-ACPmalonyl-[acyl-carrier-protein] C-acyltransferase (decarboxylating), EC 2.3.1.41
   10-methyl-dodecanoyl-ACP + H+ + Malonyl-[acyl-carrier protein] -> 12-methyl-3-oxo-tetra-decanoyl-ACP + acyl carrier protein + CO2  (cytoplasm)
   Genes: HMPREF0554_RS01660 and HMPREF0554_RS01640

15. 12-methyl-3-oxo-tetra-decanoyl-ACPNADP+ oxidoreductase, EC 1.1.1.100
   12-methyl-3-oxo-tetra-decanoyl-ACP + H+ + NADPH <-> 12-methyl-3-hydroxy-tetra-decanoyl-ACP + NADP+  (cytoplasm)
   Genes: HMPREF0554_RS07840 or HMPREF0554_RS03655

16. 12-methyl-3-hydroxy-tetra-decanoyl-ACP hydro-lyase, EC 4.2.1.59
   12-methyl-3-hydroxy-tetra-decanoyl-ACP -> 12-methyl-trans-tetra-dec-2-enoyl-ACP + H2O  (cytoplasm)

17. 12-methyl-trans-tetra-dec-2-enoyl-ACPNAD+ oxidoreductase (A-specific), EC 1.3.1.9
   12-methyl-trans-tetra-dec-2-enoyl-ACP + H+ + NADH -> 12-methyl-tetra-decanoyl-ACP + NAD+  (cytoplasm)

18. 12-methyl-tetra-decanoyl-ACPmalonyl-[acyl-carrier-protein] C-acyltransferase (decarboxylating), EC 2.3.1.41
   12-methyl-tetra-decanoyl-ACP + H+ + Malonyl-[acyl-carrier protein] -> 14-methyl-3-oxo-hexa-decanoyl-ACP + acyl carrier protein + CO2  (cytoplasm)
   Genes: HMPREF0554_RS01640 and HMPREF0554_RS01660

19. 14-methyl-3-oxo-hexa-decanoyl-ACPNADP+ oxidoreductase, EC 1.1.1.100
   14-methyl-3-oxo-hexa-decanoyl-ACP + H+ + NADPH <-> 14-methyl-3-hydroxy-hexa-decanoyl-ACP + NADP+  (cytoplasm)
   Genes: HMPREF0554_RS07840 or HMPREF0554_RS03655

20. 14-methyl-3-hydroxy-hexa-decanoyl-ACP hydro-lyase, EC 4.2.1.59
   14-methyl-3-hydroxy-hexa-decanoyl-ACP -> 14-methyl-trans-hexa-dec-2-enoyl-ACP + H2O  (cytoplasm)

21. 14mtpalm2eACP[c][e]:nad[c]P+ oxidoreductase (A-specific), EC 1.3.1.10
   14-methyl-trans-hexa-dec-2-enoyl-ACP + H+ + NADPH -> 14-methyl-hexa-decanoyl-ACP + NADP+  (cytoplasm)

22. Fatty-acyl-ACP synthase (n-C14:0ACP), reversed
   acyl carrier protein + CO2 + H2O + Myristoyl-ACP (n-C14:0ACP) + 2 NADP+ -> Dodecanoyl-ACP (n-C12:0ACP) + 3 H+ + Malonyl-[acyl-carrier protein] + 2 NADPH  (cytoplasm)

23. 3-oxoacyl-[acyl-carrier-protein] synthase (n-C14:0), EC 2.3.1.41
   Dodecanoyl-ACP (n-C12:0ACP) + H+ + Malonyl-[acyl-carrier protein] -> 3-Oxotetradecanoyl-[acyl-carrier protein] + acyl carrier protein + CO2  (cytoplasm)
   Genes: HMPREF0554_RS01660 and HMPREF0554_RS01640

24. 3-oxoacyl-[acyl-carrier-protein] reductase (n-C14:0), EC 1.1.1.100
   3-Oxotetradecanoyl-[acyl-carrier protein] + H+ + NADPH <-> (R)-3-Hydroxytetradecanoyl-[acyl-carrier protein] + NADP+  (cytoplasm)
   Genes: HMPREF0554_RS03655 or HMPREF0554_RS07840

25. 3-oxoacyl-[acyl-carrier-protein] synthase (n-C10:0), EC 2.3.1.41
   H+ + Malonyl-[acyl-carrier protein] + Octanoyl-ACP (n-C8:0ACP) -> 3-Oxodecanoyl-[acyl-carrier protein] + acyl carrier protein + CO2  (cytoplasm)
   Genes: HMPREF0554_RS01660 and HMPREF0554_RS01640

26. 3-oxoacyl-[acyl-carrier-protein] reductase (n-C10:0), EC 1.1.1.100
   3-Oxodecanoyl-[acyl-carrier protein] + H+ + NADPH <-> (R)-3-Hydroxydecanoyl-[acyl-carrier protein] + NADP+  (cytoplasm)
   Genes: HMPREF0554_RS07840 or HMPREF0554_RS03655

27. 10-methyl-undecanoyl-ACPmalonyl-[acyl-carrier-protein] C-acyltransferase (decarboxylating), EC 2.3.1.41
   10-methyl-undecanoyl-ACP + H+ + Malonyl-[acyl-carrier protein] -> 12-methyl-3-oxo-tridecanoyl-ACP + acyl carrier protein + CO2  (cytoplasm)
   Genes: HMPREF0554_RS01660 and HMPREF0554_RS01640

28. 12-methyl-3-oxo-tridecanoyl-ACPNADP+ oxidoreductase, EC 1.1.1.100
   12-methyl-3-oxo-tridecanoyl-ACP + H+ + NADPH <-> 12-methyl-3-hydroxy-tridecanoyl-ACP + NADP+  (cytoplasm)
   Genes: HMPREF0554_RS03655 or HMPREF0554_RS07840

29. 11-methyl-dodecanoyl-ACPmalonyl-[acyl-carrier-protein] C-acyltransferase (decarboxylating), EC 2.3.1.41
   11-methyl-dodecanoyl-ACP + H+ + Malonyl-[acyl-carrier protein] -> 13-methyl-3-oxo-tetra-decanoyl-ACP + acyl carrier protein + CO2  (cytoplasm)
   Genes: HMPREF0554_RS01640 and HMPREF0554_RS01660

30. 13-methyl-3-oxo-tetra-decanoyl-ACPNADP+ oxidoreductase, EC 1.1.1.100
   13-methyl-3-oxo-tetra-decanoyl-ACP + H+ + NADPH <-> 13-methyl-3-hydroxy-tetra-decanoyl-ACP + NADP+  (cytoplasm)
   Genes: HMPREF0554_RS03655 or HMPREF0554_RS07840

31. 13-methyl-3-hydroxy-tetra-decanoyl-ACP hydro-lyase, EC 4.2.1.59
   13-methyl-3-hydroxy-tetra-decanoyl-ACP -> 13-methyl-trans-tetra-dec-2-enoyl-ACP + H2O  (cytoplasm)

32. 13-methyl-trans-tetra-dec-2-enoyl-ACPNAD+ oxidoreductase (A-specific), EC 1.3.1.9
   13-methyl-trans-tetra-dec-2-enoyl-ACP + H+ + NADH -> 13-methyl-tetra-decanoyl-ACP + NAD+  (cytoplasm)

33. 13-methyl-tetra-decanoyl-ACPmalonyl-[acyl-carrier-protein] C-acyltransferase (decarboxylating), EC 2.3.1.41
   13-methyl-tetra-decanoyl-ACP + H+ + Malonyl-[acyl-carrier protein] -> 15-methyl-3-oxo-hexa-decanoyl-ACP + acyl carrier protein + CO2  (cytoplasm)
   Genes: HMPREF0554_RS01660 and HMPREF0554_RS01640

34. 15-methyl-3-oxo-hexa-decanoyl-ACPNADP+ oxidoreductase, EC 1.1.1.100
   15-methyl-3-oxo-hexa-decanoyl-ACP + H+ + NADPH <-> 15-methyl-3-hydroxy-hexa-decanoyl-ACP + NADP+  (cytoplasm)
   Genes: HMPREF0554_RS03655 or HMPREF0554_RS07840

35. 15-methyl-3-hydroxy-hexa-decanoyl-ACP hydro-lyase, EC 4.2.1.59
   15-methyl-3-hydroxy-hexa-decanoyl-ACP -> 15-methyl-trans-hexa-dec-2-enoyl-ACP + H2O  (cytoplasm)

36. 15mtpalm2eACP[c][e]:nad[c]P+ oxidoreductase (A-specific), EC 1.3.1.10
   15-methyl-trans-hexa-dec-2-enoyl-ACP + H+ + NADPH -> 15-methyl-hexa-decanoyl-ACP + NADP+  (cytoplasm)

37. 3-oxoacyl-[acyl-carrier-protein] synthase (n-C12:0), EC 2.3.1.41
   Decanoyl-ACP (n-C10:0ACP) + H+ + Malonyl-[acyl-carrier protein] -> 3-Oxododecanoyl-[acyl-carrier protein] + acyl carrier protein + CO2  (cytoplasm)
   Genes: HMPREF0554_RS01640 and HMPREF0554_RS01660

38. 3-oxoacyl-[acyl-carrier-protein] reductase (n-C12:0), EC 1.1.1.100
   3-Oxododecanoyl-[acyl-carrier protein] + H+ + NADPH <-> (R)-3-Hydroxydodecanoyl-[acyl-carrier protein] + NADP+  (cytoplasm)
   Genes: HMPREF0554_RS03655 or HMPREF0554_RS07840

39. 12-methyl-tridecanoyl-ACPmalonyl-[acyl-carrier-protein] C-acyltransferase (decarboxylating), EC 2.3.1.41
   12-methyl-tridecanoyl-ACP + H+ + Malonyl-[acyl-carrier protein] -> 14-methyl-3-oxo-pentadecanoyl-ACP + acyl carrier protein + CO2  (cytoplasm)
   Genes: HMPREF0554_RS01640 and HMPREF0554_RS01660

40. 14-methyl-3-oxo-pentadecanoyl-ACPNADP+ oxidoreductase, EC 1.1.1.100
   14-methyl-3-oxo-pentadecanoyl-ACP + H+ + NADPH <-> 14-methyl-3-hydroxy-pentadecanoyl-ACP + NADP+  (cytoplasm)
   Genes: HMPREF0554_RS07840 or HMPREF0554_RS03655

41. 3-oxoacyl-[acyl-carrier-protein] synthase (n-C16:0), EC 2.3.1.41
   H+ + Malonyl-[acyl-carrier protein] + Myristoyl-ACP (n-C14:0ACP) -> 3-Oxohexadecanoyl-[acyl-carrier protein] + acyl carrier protein + CO2  (cytoplasm)
   Genes: HMPREF0554_RS01660 and HMPREF0554_RS01640

42. 3-oxoacyl-[acyl-carrier-protein] reductase (n-C16:0), EC 1.1.1.100
   3-Oxohexadecanoyl-[acyl-carrier protein] + H+ + NADPH <-> R-3-hydroxypalmitoyl-[acyl-carrier protein] + NADP+  (cytoplasm)
   Genes: HMPREF0554_RS07840 or HMPREF0554_RS03655

43. 3-oxoacyl-[acyl-carrier-protein] synthase (n-C18:0), EC 2.3.1.41
   H+ + Malonyl-[acyl-carrier protein] + Palmitoyl-ACP (n-C16:0ACP) -> 3-Oxooctadecanoyl-[acyl-carrier protein] + acyl carrier protein + CO2  (cytoplasm)
   Genes: HMPREF0554_RS01660 and HMPREF0554_RS01640

44. 3-oxoacyl-[acyl-carrier-protein] reductase (n-C18:0), EC 1.1.1.100
   3-Oxooctadecanoyl-[acyl-carrier protein] + H+ + NADPH <-> (R)-3-Hydroxyoctadecanoyl-[acyl-carrier protein] + NADP+  (cytoplasm)
   Genes: HMPREF0554_RS03655 or HMPREF0554_RS07840

45. 2-methylpropionyl-ACPmalonyl-[acyl-carrier-protein] C-acyltransferase (decarboxylating), EC 2.3.1.41
   2-methylpropionyl-ACP,isobutyryl-ACP + H+ + Malonyl-[acyl-carrier protein] -> 4-methyl-3-oxo-pentanoyl-ACP + acyl carrier protein + CO2  (cytoplasm)
   Genes: HMPREF0554_RS01660 and HMPREF0554_RS01640

46. 4-methyl-3-oxo-pentanoyl-ACPNADP+ oxidoreductase, EC 1.1.1.100
   4-methyl-3-oxo-pentanoyl-ACP + H+ + NADPH <-> 4-methyl-3-hydroxy-pentanoyl-ACP + NADP+  (cytoplasm)
   Genes: HMPREF0554_RS03655 or HMPREF0554_RS07840

47. 3-methylbutanoyl-ACPmalonyl-[acyl-carrier-protein] C-acyltransferase (decarboxylating), EC 2.3.1.41
   3-methylbutanoyl-ACP,isovaleryl-ACP + H+ + Malonyl-[acyl-carrier protein] -> 5-methyl-3-oxo-hexanoyl-ACP + acyl carrier protein + CO2  (cytoplasm)
   Genes: HMPREF0554_RS01660 and HMPREF0554_RS01640

48. 5-methyl-3-oxo-hexanoyl-ACPNADP+ oxidoreductase, EC 1.1.1.100
   5-methyl-3-oxo-hexanoyl-ACP + H+ + NADPH <-> 5-methyl-3-hydroxy-hexanoyl-ACP + NADP+  (cytoplasm)
   Genes: HMPREF0554_RS07840 or HMPREF0554_RS03655

49. 5-methyl-3-hydroxy-hexanoyl-ACP hydro-lyase, EC 4.2.1.59
   5-methyl-3-hydroxy-hexanoyl-ACP -> 5-methyl-trans-hex-2-enoyl-ACP + H2O  (cytoplasm)

50. 5mthex2eACP[c][e]:nad[c]P+ oxidoreductase (A-specific), EC 1.3.1.10
   5-methyl-trans-hex-2-enoyl-ACP + H+ + NADPH -> 5-methyl-hexanoyl-ACP + NADP+  (cytoplasm)

51. 5-methyl-hexanoyl-ACPmalonyl-[acyl-carrier-protein] C-acyltransferase (decarboxylating), EC 2.3.1.41
   5-methyl-hexanoyl-ACP + H+ + Malonyl-[acyl-carrier protein] -> 7-methyl-3-oxo-octanoyl-ACP + acyl carrier protein + CO2  (cytoplasm)
   Genes: HMPREF0554_RS01640 and HMPREF0554_RS01660

52. 7-methyl-3-oxo-octanoyl-ACPNADP+ oxidoreductase, EC 1.1.1.100
   7-methyl-3-oxo-octanoyl-ACP + H+ + NADPH <-> 7-methyl-3-hydroxy-octanoyl-ACP + NADP+  (cytoplasm)
   Genes: HMPREF0554_RS07840 or HMPREF0554_RS03655

53. 7-methyl-3-hydroxy-octanoyl-ACP hydro-lyase, EC 4.2.1.59
   7-methyl-3-hydroxy-octanoyl-ACP -> 7-methyl-trans-oct-2-enoyl-ACP + H2O  (cytoplasm)

54. 7mtoct2eACP[c][e]:nad[c]P+ oxidoreductase (A-specific), EC 1.3.1.10
   7-methyl-trans-oct-2-enoyl-ACP + H+ + NADPH -> 7-methyl-octanoyl-ACP + NADP+  (cytoplasm)

55. 7-methyl-octanoyl-ACPmalonyl-[acyl-carrier-protein] C-acyltransferase (decarboxylating), EC 2.3.1.41
   7-methyl-octanoyl-ACP + H+ + Malonyl-[acyl-carrier protein] -> 9-methyl-3-oxo-decanoyl-ACP + acyl carrier protein + CO2  (cytoplasm)
   Genes: HMPREF0554_RS01660 and HMPREF0554_RS01640

56. 9-methyl-3-oxo-decanoyl-ACPNADP+ oxidoreductase, EC 1.1.1.100
   9-methyl-3-oxo-decanoyl-ACP + H+ + NADPH <-> 9-methyl-3-hydroxy-decanoyl-ACP + NADP+  (cytoplasm)
   Genes: HMPREF0554_RS03655 or HMPREF0554_RS07840

57. 9-methyl-3-hydroxy-decanoyl-ACP hydro-lyase, EC 4.2.1.59
   9-methyl-3-hydroxy-decanoyl-ACP -> 9-methyl-trans-dec-2-enoyl-ACP + H2O  (cytoplasm)

58. 9-methyl-trans-dec-2-enoyl-ACPNAD+ oxidoreductase (A-specific), EC 1.3.1.9
   9-methyl-trans-dec-2-enoyl-ACP + H+ + NADH -> 9-methyl-decanoyl-ACP + NAD+  (cytoplasm)

59. 9-methyl-decanoyl-ACPmalonyl-[acyl-carrier-protein] C-acyltransferase (decarboxylating), EC 2.3.1.41
   9-methyl-decanoyl-ACP + H+ + Malonyl-[acyl-carrier protein] -> 11-methyl-3-oxo-dodecanoyl-ACP + acyl carrier protein + CO2  (cytoplasm)
   Genes: HMPREF0554_RS01660 and HMPREF0554_RS01640

60. 11-methyl-3-oxo-dodecanoyl-ACPNADP+ oxidoreductase, EC 1.1.1.100
   11-methyl-3-oxo-dodecanoyl-ACP + H+ + NADPH <-> 11-methyl-3-hydroxy-dodecanoyl-ACP + NADP+  (cytoplasm)
   Genes: HMPREF0554_RS03655 or HMPREF0554_RS07840

61. 11-methyl-3-hydroxy-dodecanoyl-ACP hydro-lyase, EC 4.2.1.59
   11-methyl-3-hydroxy-dodecanoyl-ACP -> 11-methyl-trans-dodec-2-enoyl-ACP + H2O  (cytoplasm)

62. 11-methyl-trans-dodec-2-enoyl-ACPNAD+ oxidoreductase (A-specific), EC 1.3.1.9
   11-methyl-trans-dodec-2-enoyl-ACP + H+ + NADH -> 11-methyl-dodecanoyl-ACP + NAD+  (cytoplasm)

63. 4-methyl-3-oxo-hexanoyl-ACPmalonyl-[acyl-carrier-protein] C-acyltransferase (decarboxylating), EC 2.3.1.41
   2-methylbutanoyl-ACP,2-methylbutyryl-ACP + H+ + Malonyl-[acyl-carrier protein] -> 4-methyl-3-oxo-hexanoyl-ACP + acyl carrier protein + CO2  (cytoplasm)
   Genes: HMPREF0554_RS01640 and HMPREF0554_RS01660

64. 4-methyl-3-oxo-hexanoyl-ACPNADP+ oxidoreductase, EC 1.1.1.100
   4-methyl-3-oxo-hexanoyl-ACP + H+ + NADPH <-> 4-methyl-3-hydroxy-hexanoyl-ACP + NADP+  (cytoplasm)
   Genes: HMPREF0554_RS07840 or HMPREF0554_RS03655

65. 4-methyl-3-hydroxy-hexanoyl-ACP hydro-lyase, EC 4.2.1.59
   4-methyl-3-hydroxy-hexanoyl-ACP -> 4-methyl-trans-hex-2-enoyl-ACP + H2O  (cytoplasm)

66. 4mthex2eACP[c][e]:nad[c]P+ oxidoreductase (A-specific), EC 1.3.1.10
   4-methyl-trans-hex-2-enoyl-ACP + H+ + NADPH -> 4-methyl-hexanoyl-ACP + NADP+  (cytoplasm)

67. 4-methyl-hexanoyl-ACPmalonyl-[acyl-carrier-protein] C-acyltransferase (decarboxylating), EC 2.3.1.41
   4-methyl-hexanoyl-ACP + H+ + Malonyl-[acyl-carrier protein] -> 6-methyl-3-oxo-octanoyl-ACP + acyl carrier protein + CO2  (cytoplasm)
   Genes: HMPREF0554_RS01660 and HMPREF0554_RS01640

68. 6-methyl-3-oxo-octanoyl-ACPNADP+ oxidoreductase, EC 1.1.1.100
   6-methyl-3-oxo-octanoyl-ACP + H+ + NADPH <-> 6-methyl-3-hydroxy-octanoyl-ACP + NADP+  (cytoplasm)
   Genes: HMPREF0554_RS07840 or HMPREF0554_RS03655

69. 6-methyl-3-hydroxy-octanoyl-ACP hydro-lyase, EC 4.2.1.59
   6-methyl-3-hydroxy-octanoyl-ACP -> 6-methyl-trans-oct-2-enoyl-ACP + H2O  (cytoplasm)

70. 6-methyl-trans-oct-2-enoyl-ACPNAD+ oxidoreductase (A-specific), EC 1.3.1.9
   6-methyl-trans-oct-2-enoyl-ACP + H+ + NADH -> 6-methyl-octanoyl-ACP + NAD+  (cytoplasm)

71. 6-methyl-octanoyl-ACPmalonyl-[acyl-carrier-protein] C-acyltransferase (decarboxylating), EC 2.3.1.41
   6-methyl-octanoyl-ACP + H+ + Malonyl-[acyl-carrier protein] -> 8-methyl-3-oxo-decanoyl-ACP + acyl carrier protein + CO2  (cytoplasm)
   Genes: HMPREF0554_RS01660 and HMPREF0554_RS01640

72. 8-methyl-3-oxo-decanoyl-ACPNADP+ oxidoreductase, EC 1.1.1.100
   8-methyl-3-oxo-decanoyl-ACP + H+ + NADPH <-> 8-methyl-3-hydroxy-decanoyl-ACP + NADP+  (cytoplasm)
   Genes: HMPREF0554_RS03655 or HMPREF0554_RS07840

73. 8-methyl-3-hydroxy-decanoyl-ACP hydro-lyase, EC 4.2.1.59
   8-methyl-3-hydroxy-decanoyl-ACP -> 8-methyl-trans-dec-2-enoyl-ACP + H2O  (cytoplasm)

74. 8-methyl-trans-dec-2-enoyl-ACPNAD+ oxidoreductase (A-specific), EC 1.3.1.9
   8-methyl-trans-dec-2-enoyl-ACP + H+ + NADH -> 8-methyl-decanoyl-ACP + NAD+  (cytoplasm)

75. 8-methyl-decanoyl-ACPmalonyl-[acyl-carrier-protein] C-acyltransferase (decarboxylating), EC 2.3.1.41
   8-methyl-decanoyl-ACP + H+ + Malonyl-[acyl-carrier protein] -> 10-methyl-3-oxo-dodecanoyl-ACP + acyl carrier protein + CO2  (cytoplasm)
   Genes: HMPREF0554_RS01640 and HMPREF0554_RS01660

76. 10-methyl-3-oxo-dodecanoyl-ACPNADP+ oxidoreductase, EC 1.1.1.100
   10-methyl-3-oxo-dodecanoyl-ACP + H+ + NADPH <-> 10-methyl-3-hydroxy-dodecanoyl-ACP + NADP+  (cytoplasm)
   Genes: HMPREF0554_RS03655 or HMPREF0554_RS07840

77. 4-methyl-pentanoyl-ACPmalonyl-[acyl-carrier-protein] C-acyltransferase (decarboxylating), EC 2.3.1.41
   4-methyl-pentanoyl-ACP + H+ + Malonyl-[acyl-carrier protein] -> 6-methyl-3-oxo-heptanoyl-ACP + acyl carrier protein + CO2  (cytoplasm)
   Genes: HMPREF0554_RS01660 and HMPREF0554_RS01640

78. 6-methyl-3-oxo-heptanoyl-ACPNADP+ oxidoreductase, EC 1.1.1.100
   6-methyl-3-oxo-heptanoyl-ACP + H+ + NADPH <-> 6-methyl-3-hydroxy-heptanoyl-ACP + NADP+  (cytoplasm)
   Genes: HMPREF0554_RS07840 or HMPREF0554_RS03655

79. 3-oxoacyl-[acyl-carrier-protein] synthase (n-C6:0), EC 2.3.1.41
   Butyryl-ACP (n-C4:0ACP) + H+ + Malonyl-[acyl-carrier protein] -> 3-Oxohexanoyl-[acyl-carrier protein] + acyl carrier protein + CO2  (cytoplasm)
   Genes: HMPREF0554_RS01660 and HMPREF0554_RS01640

80. 3-oxoacyl-[acyl-carrier-protein] reductase (n-C6:0), EC 1.1.1.100
   3-Oxohexanoyl-[acyl-carrier protein] + H+ + NADPH <-> (R)-3-Hydroxyhexanoyl-[acyl-carrier protein] + NADP+  (cytoplasm)
   Genes: HMPREF0554_RS07840 or HMPREF0554_RS03655

81. 6-methyl-heptanoyl-ACPmalonyl-[acyl-carrier-protein] C-acyltransferase (decarboxylating), EC 2.3.1.41
   6-methyl-heptanoyl-ACP + H+ + Malonyl-[acyl-carrier protein] -> 8-methyl-3-oxo-nonanoyl-ACP + acyl carrier protein + CO2  (cytoplasm)
   Genes: HMPREF0554_RS01660 and HMPREF0554_RS01640

82. 8-methyl-3-oxo-nonanoyl-ACPNADP+ oxidoreductase, EC 1.1.1.100
   8-methyl-3-oxo-nonanoyl-ACP + H+ + NADPH <-> 8-methyl-3-hydroxy-nonanoyl-ACP + NADP+  (cytoplasm)
   Genes: HMPREF0554_RS03655 or HMPREF0554_RS07840

83. 3-oxoacyl-[acyl-carrier-protein] synthase (n-C8:0), EC 2.3.1.41
   H+ + Hexanoyl-ACP (n-C6:0ACP) + Malonyl-[acyl-carrier protein] -> 3-Oxooctanoyl-[acyl-carrier protein] + acyl carrier protein + CO2  (cytoplasm)
   Genes: HMPREF0554_RS01640 and HMPREF0554_RS01660

84. 3-oxoacyl-[acyl-carrier-protein] reductase (n-C8:0), EC 1.1.1.100
   3-Oxooctanoyl-[acyl-carrier protein] + H+ + NADPH <-> (R)-3-Hydroxyoctanoyl-[acyl-carrier protein] + NADP+  (cytoplasm)
   Genes: HMPREF0554_RS03655 or HMPREF0554_RS07840

85. 8-methyl-nonanoyl-ACPmalonyl-[acyl-carrier-protein] C-acyltransferase (decarboxylating), EC 2.3.1.41
   8-methyl-nonanoyl-ACP + H+ + Malonyl-[acyl-carrier protein] -> 10-methyl-3-oxo-undecanoyl-ACP + acyl carrier protein + CO2  (cytoplasm)
   Genes: HMPREF0554_RS01640 and HMPREF0554_RS01660

86. 10-methyl-3-oxo-undecanoyl-ACPNADP+ oxidoreductase, EC 1.1.1.100
   10-methyl-3-oxo-undecanoyl-ACP + H+ + NADPH <-> 10-methyl-3-hydroxy-undecanoyl-ACP + NADP+  (cytoplasm)
   Genes: HMPREF0554_RS07840 or HMPREF0554_RS03655

87. beta-ketoacyl-ACP synthase, EC 2.3.1.41
   Acetyl-ACP + H+ + Malonyl-[acyl-carrier protein] -> acyl carrier protein + Acetoacetyl-ACP + CO2  (cytoplasm)
   Genes: HMPREF0554_RS01640 and HMPREF0554_RS01660

88. 3-oxoacyl-[acyl-carrier-protein] reductase (n-C4:0), EC 1.1.1.100
   Acetoacetyl-ACP + H+ + NADPH <-> (3R)-3-Hydroxyacyl-[acyl-carrier protein] + NADP+  (cytoplasm)
   Genes: HMPREF0554_RS07840 or HMPREF0554_RS03655

Genes: HMPREF0554_RS07840, HMPREF0554_RS03655, HMPREF0554_RS01660, HMPREF0554_RS01640, HMPREF0554_RS02715